Coenzyme metabolism > FMN/FAD biosynthesis > pyrimidine reductase (PyrR)
Fragaria vesca, MapMan bin assignment (PLAZA 5.0)

Identifier: 7.10.5
Parent bin: Coenzyme metabolism > FMN/FAD biosynthesis

Genes assigned to this bin (1):
- FvH4_6g00440
